One subsystem of EMBL GEMs Thioclava dalianensis DLFJ1 1, a genome-scale metabolic model of Thioclava dalianensis DLFJ1 1: 29 reactions and 23 genes.
The model file names no subsystems; reactions are grouped by the subsystem or pathway that their identifiers have in BiGG, VMH, KEGG or MetaCyc, so a group may be only a fragment of its pathway.

1. Murein D,D-endopeptidase (murein5px4p) (periplasm)
   H2O + Two disacharide linked murein units, pentapeptide crosslinked tetrapeptide (A2pm->D-ala) (middle of chain) => Two linked disacharide pentapeptide and tetrapeptide murein units (uncrosslinked, middle of chain)  (periplasm)
   Genes: WP_038065948.1 or WP_051693467.1

2. Murein D,D-endopeptidase (murein4px4px4p) (periplasm)
   H2O + Three disacharide linked murein units (tetrapeptide crosslinked tetrapeptide (A2pm->D-ala) & tetrapeptide corsslinked tetrapeptide (A2pm->D-ala)) (middle of chain) => Three disacharide linked murein units (tetrapeptide crosslinked tetrapeptide (A2pm->D-ala), one uncrosslinked tetrapaptide) (middle of chain)  (periplasm)
   Genes: WP_038065948.1 or WP_051693467.1

3. Murein lytic transglycosylase (murein4px4p4p) (periplasm)
   Three disacharide linked murein units (tetrapeptide crosslinked tetrapeptide (A2pm->D-ala), one uncrosslinked tetrapaptide) (middle of chain) => N-Acetyl-D-glucosamine(anhydrous)N-Acetylmuramyl-tetrapeptide + Two disacharide linked murein units, tetrapeptide corsslinked tetrapeptide (A2pm->D-ala) (middle of chain)  (periplasm)
   Genes: WP_038064333.1 or WP_038069568.1 or WP_038070156.1 or WP_074854925.1 or WP_081856376.1

4. N-Acetyl-D-glucosamine(anhydrous)N-Acetylmuramyl-tetrapeptide amidase (periplasm)
   N-Acetyl-D-glucosamine(anhydrous)N-Acetylmuramyl-tetrapeptide + H2O => L-alanine-D-glutamate-meso-2,6-diaminoheptanedioate-D-alanine + N-Acetyl-D-glucosamine(anhydrous)N-Acetylmuramic acid  (periplasm)
   Genes: WP_038063419.1 or WP_081856335.1

5. Tetrapeptide (LalaDgluMdapDala) transport via ABC system (periplasm)
   ATP [cytosol] + H2O [cytosol] + L-alanine-D-glutamate-meso-2,6-diaminoheptanedioate-D-alanine [periplasm] => L-alanine-D-glutamate-meso-2,6-diaminoheptanedioate-D-alanine [cytosol] + ADP [cytosol] + H+ [cytosol] + Phosphate [cytosol]
   Genes: WP_038066488.1 and WP_038066489.1 and WP_051693517.1 and WP_051693518.1 and WP_051693523.1

6. Tetrapeptide L,D-carboxypeptidase
   L-alanine-D-glutamate-meso-2,6-diaminoheptanedioate-D-alanine + H2O => L-alanine-D-glutamate-meso-2,6-diaminoheptanedioate + D-Alanine  (cytosol)

7. L-alanyl-gamma-D-glutamyl-meso-diaminopimelate hydrolase
   L-alanine-D-glutamate-meso-2,6-diaminoheptanedioate + H2O => Meso-2,6-Diaminoheptanedioate + L-alanine-D-glutamate  (cytosol)

8. L-alanyl-gamma-glutamate epimerase, EC 5.1.1.20
   L-alanine-D-glutamate <=> L-alanine-L-glutamate  (cytosol)
   Genes: WP_038061681.1

9. L-alanyl-gamma-L-glutamate peptidase, EC 3.4.13.18
   L-alanine-L-glutamate + H2O => L-Alanine + L-Glutamate  (cytosol)

10. UDP-N-acetylmuramate:L-alanyl-gamma-D-glutamyl-meso-diaminopimelate ligase
   L-alanine-D-glutamate-meso-2,6-diaminoheptanedioate + ATP + UDP-N-acetylmuramate => ADP + H+ + Phosphate + UDP-N-acetylmuramoyl-L-alanyl-D-gamma-glutamyl-meso-2,6-diaminopimelate  (cytosol)

11. GlcNAc-anhMurNAc tetrapeptide transport in via proton symport (periplasm)
   N-Acetyl-D-glucosamine(anhydrous)N-Acetylmuramyl-tetrapeptide [periplasm] + H+ [periplasm] => N-Acetyl-D-glucosamine(anhydrous)N-Acetylmuramyl-tetrapeptide [cytosol] + H+ [cytosol]

12. N-Acetyl-D-glucosamine(anhydrous)N-Acetylmuramyl-tetrapeptide amidase
   N-Acetyl-D-glucosamine(anhydrous)N-Acetylmuramyl-tetrapeptide + H2O => L-alanine-D-glutamate-meso-2,6-diaminoheptanedioate-D-alanine + N-Acetyl-D-glucosamine(anhydrous)N-Acetylmuramic acid  (cytosol)
   Genes: WP_038063419.1 or WP_038064877.1

13. N-Acetyl-D-glucosamine(anhydrous)N-Acetylmuramyl beta -1,4-N-acetylglucosaminidase
   N-Acetyl-D-glucosamine(anhydrous)N-Acetylmuramic acid + H2O => N-Acetyl-D-glucosamine + 1,6-anhydrous-N-Acetylmuramate  (cytosol)
   Genes: WP_038066875.1

14. N-acetylglucosamine kinase, EC 2.7.1.59
   N-Acetyl-D-glucosamine + ATP => N-Acetyl-D-glucosamine 6-phosphate + ADP + H+  (cytosol)

15. 1,6-anhydrous-N-Acetylmuramate kinase
   1,6-anhydrous-N-Acetylmuramate + ATP + H2O => N-acetylmuramate 6-phosphate + ADP + H+  (cytosol)
   Genes: WP_038061169.1

16. N-Acetyl-D-glucosamine(anhydrous)N-Acetylmuramyl-tetrapeptide L,D-carboxypeptidase
   N-Acetyl-D-glucosamine(anhydrous)N-Acetylmuramyl-tetrapeptide + H2O => D-Alanine + N-Acetyl-D-glucosamine(anhydrous)N-Acetylmuramyl-tripeptide  (cytosol)

17. N-Acetyl-D-glucosamine(anhydrous)N-Acetylmuramyl-tripeptide amidase
   N-Acetyl-D-glucosamine(anhydrous)N-Acetylmuramyl-tripeptide + H2O => L-alanine-D-glutamate-meso-2,6-diaminoheptanedioate + N-Acetyl-D-glucosamine(anhydrous)N-Acetylmuramic acid  (cytosol)
   Genes: WP_038063419.1 or WP_038064877.1

18. N-Acetyl-D-glucosamine(anhydrous)N-Acetylmuramyl-tripeptide beta -1,4-N-acetylglucosaminidase
   N-Acetyl-D-glucosamine(anhydrous)N-Acetylmuramyl-tripeptide + H2O => N-Acetyl-D-glucosamine + 1,6-anhydrous-N-Acetylmuramyl-tripeptide  (cytosol)
   Genes: WP_038066875.1

19. Anhydrous-N-Acetylmuramyl-tripeptide amidase
   1,6-anhydrous-N-Acetylmuramyl-tripeptide + H2O => L-alanine-D-glutamate-meso-2,6-diaminoheptanedioate + 1,6-anhydrous-N-Acetylmuramate  (cytosol)
   Genes: WP_038063419.1 or WP_038064877.1

20. N-Acetyl-D-glucosamine(anhydrous)N-Acetylmuramyl-tetrapeptide beta -1,4-N-acetylglucosaminidase
   N-Acetyl-D-glucosamine(anhydrous)N-Acetylmuramyl-tetrapeptide + H2O => N-Acetyl-D-glucosamine + 1,6-anhydrous-N-Acetylmuramyl-tetrapeptide  (cytosol)
   Genes: WP_038066875.1

21. Anhydrous-N-Acetylmuramyl-tetrapeptide amidase
   1,6-anhydrous-N-Acetylmuramyl-tetrapeptide + H2O => L-alanine-D-glutamate-meso-2,6-diaminoheptanedioate-D-alanine + 1,6-anhydrous-N-Acetylmuramate  (cytosol)
   Genes: WP_038063419.1 or WP_038064877.1

22. Murein D,D-endopeptidase (murein4px4p) (periplasm)
   H2O + Two disacharide linked murein units, tetrapeptide corsslinked tetrapeptide (A2pm->D-ala) (middle of chain) => Two linked disacharide tetrapeptide murein units (uncrosslinked, middle of chain)  (periplasm)
   Genes: WP_038065948.1 or WP_051693467.1

23. Murein lytic transglycosylase (murein4p4p) (periplasm)
   Two linked disacharide tetrapeptide murein units (uncrosslinked, middle of chain) => 2 N-Acetyl-D-glucosamine(anhydrous)N-Acetylmuramyl-tetrapeptide  (periplasm)
   Genes: WP_038064333.1 or WP_038069568.1 or WP_038070156.1 or WP_074854925.1 or WP_081856376.1

24. Murein L,D-endopeptidase (murein3px3p) (periplasm)
   H2O + Two disacharide linked murein units, tripeptide crosslinked tripeptide (A2pm->A2pm) (middle of chain) => Two linked disacharide tripeptide murein units (uncrosslinked, middle of chain)  (periplasm)
   Genes: WP_026155631.1 or WP_038065799.1 or WP_038066769.1 or WP_051693272.1 or WP_051693479.1

25. Murein lytic transglycosylase (murein3p3p) (periplasm)
   Two linked disacharide tripeptide murein units (uncrosslinked, middle of chain) => 2 N-Acetyl-D-glucosamine(anhydrous)N-Acetylmuramyl-tripeptide  (periplasm)
   Genes: WP_038064333.1 or WP_038069568.1 or WP_038070156.1 or WP_074854925.1 or WP_081856376.1

26. N-Acetyl-D-glucosamine(anhydrous)N-Acetylmuramyl-tripeptide amidase (periplasm)
   N-Acetyl-D-glucosamine(anhydrous)N-Acetylmuramyl-tripeptide + H2O => L-alanine-D-glutamate-meso-2,6-diaminoheptanedioate + N-Acetyl-D-glucosamine(anhydrous)N-Acetylmuramic acid  (periplasm)
   Genes: WP_038063419.1 or WP_081856335.1

27. Tripeptide (LalaDgluMdap) transport via ABC system (periplasm)
   ATP [cytosol] + H2O [cytosol] + L-alanine-D-glutamate-meso-2,6-diaminoheptanedioate [periplasm] => L-alanine-D-glutamate-meso-2,6-diaminoheptanedioate [cytosol] + ADP [cytosol] + H+ [cytosol] + Phosphate [cytosol]
   Genes: WP_038066488.1 and WP_038066489.1 and WP_051693517.1 and WP_051693518.1 and WP_051693523.1

28. Murein L,D-endopeptidase (murein5px3p) (periplasm)
   H2O + Two disacharide linked murein units, pentapeptide corsslinked tripeptide (A2pm->A2pm) (middle of chain) => Two linked disacharide pentapeptide and tripeptide murein units (uncrosslinked, middle of chain)  (periplasm)
   Genes: WP_026155631.1 or WP_038065799.1 or WP_038066769.1 or WP_051693272.1 or WP_051693479.1

29. Murein lytic transglycosylase (murein4p3p) (periplasm)
   Two linked disacharide tetrapeptide and tripeptide murein units (uncrosslinked, middle of chain) => N-Acetyl-D-glucosamine(anhydrous)N-Acetylmuramyl-tripeptide + N-Acetyl-D-glucosamine(anhydrous)N-Acetylmuramyl-tetrapeptide  (periplasm)
   Genes: WP_038064333.1 or WP_038069568.1 or WP_038070156.1 or WP_074854925.1 or WP_081856376.1

Genes: WP_038066488.1, WP_038066489.1, WP_051693517.1, WP_051693518.1, WP_051693523.1, WP_038063419.1, WP_038064877.1, WP_081856335.1, WP_038066875.1, WP_038061681.1, WP_038061169.1, WP_038065948.1, WP_051693467.1, WP_026155631.1, WP_038065799.1, WP_038066769.1, WP_051693272.1, WP_051693479.1, WP_038064333.1, WP_038069568.1, WP_038070156.1, WP_074854925.1, WP_081856376.1

Subsystem: Murein Recycling